Acetyl-CoA biosynthesis in Vibrio cincinnatiensis DSM 19608

Class: Metabolic intermediate biosynthesis. Proteins placed by automatic annotation (unreviewed entries).

Sub-pathway: acetyl-CoA from acetate
Step 1 of 2: acetate kinase (EC 2.7.2.1). Genes: ackA (SAMN02745782_00408, A0A1T4L041), ackA (SAMN02745782_02053, A0A1T4Q8P6)
  acetate + ATP = acetyl phosphate + ADP [RHEA:11352]
Step 2 of 2: phosphate acetyltransferase (EC 2.3.1.8). Genes: SAMN02745782_00409 (A0A1T4L044)
  acetyl-CoA + phosphate = acetyl phosphate + CoA [RHEA:19521]
